cholesterol biosynthesis (plants, early side-chain reductase) in Roseitalea porphyridii
Subsystem of Roseitalea-porphyridii (paromita98/RECONSTRUCTION-OF-GENOME-SCALE-METABOLIC-MODEL), a genome-scale metabolic model of Roseitalea porphyridii. It holds 8 reactions and 1 gene.

- Zymostenol → Lathosterol in the cytosol. 5alpha-Cholest-7-en-3beta-ol delta7-delta8-isomerase (EC 5.3.3.5), no gene assigned.
- H+ + O2 + NADH + Lathosterol → 2 H2O + NAD + Provitamin D3 in the cytosol. 5alpha-cholest-7-en-3beta-ol, NADH:oxygen 5-oxidoreductase (EC 1.14.19.20, 1.14.21.6), encoded by NZ_CP036532_1_387360_388154.
- H+ + O2 + NADPH + Lathosterol → 2 H2O + NADP + Provitamin D3 in the cytosol. 5alpha-cholest-7-en-3beta-ol, NADPH:oxygen 5-oxidoreductase (EC 1.14.19.20, 1.14.21.6), encoded by NZ_CP036532_1_387360_388154.
- 4alpha-Methylcholesta-8-en-3beta-ol → Methostenol in the cytosol. 4alpha-Methylcholesta-8-en-3beta-ol delta7-delta8-isomerase (EC 5.3.3.5), no gene assigned.
- Zymosterol → 5alpha-Cholesta-7,24-dien-3beta-ol in the cytosol. delta8,24-Cholestadien-3beta-ol delta7-delta8-isomerase (EC 5.3.3.5), no gene assigned.
- 4alpha-Methylfecosterol → 24-Methylene lophenol in the cytosol. rxn07315 (EC 5.3.3.5), no gene assigned.
- NADP + Episterol ⇌ NADPH + 5,7,24(28)-Ergostatrienol in the cytosol. 5alpha-cholest-7-en-3beta-ol, NAD(P)H:oxygen 5-oxidoreductase (EC 1.14.19.20, 1.14.21.6), encoded by NZ_CP036532_1_387360_388154.
- NADP + Episterol ⇌ H+ + NADPH + 5-Dehydroepisterol in the cytosol. 5alpha-cholest-7-en-3beta-ol, NAD(P)H:oxygen 5-oxidoreductase (EC 1.14.19.20, 1.14.21.6), encoded by NZ_CP036532_1_387360_388154.